# Protein modification > phosphorylation > TKL protein kinase superfamily > LRR-XIII protein kinase families > protein kinase (LRR-XIIIb)

Organism: Spirodela polyrhiza
Source: MapMan bin assignment (MapMan store resource 545)

Genes assigned to this bin (2):
- spipo11g0029800
- spipo15g0047400

Identifier: 18.4.1.13.2
Parent bin: Protein modification > phosphorylation > TKL protein kinase superfamily > LRR-XIII protein kinase families
